A KEGG organism pathway
Organism: Lachnospiraceae bacterium KM106-2 (Prokaryotes > Bacteria > Clostridia > unclassified Lachnospiraceae)
Derived from the reference map by orthology, which does not show that the pathway is active here.

Reaction sequence 1 (genes listed for only part of it)
1) CO2 + D-Ribulose 1,5-bisphosphate => 3-Phospho-D-glycerate. Reaction R00024. No gene is listed for this step.
2) 3-Phospho-D-glycerate => 3-Phospho-D-glyceroyl phosphate. ATP + 3-Phospho-D-glycerate <=> ADP + 3-Phospho-D-glyceroyl phosphate (R01512, EC 2.7.2.3). Catalysed by phosphoglycerate kinase: lbkm_0634.
3) 3-Phospho-D-glyceroyl phosphate => D-Glyceraldehyde 3-phosphate. D-Glyceraldehyde 3-phosphate + Orthophosphate + NAD+ <=> 3-Phospho-D-glyceroyl phosphate + NADH + H+ (R01061, EC 1.2.1.12). Catalysed by glyceraldehyde 3-phosphate dehydrogenase (phosphorylating): lbkm_0633.
4) D-Glyceraldehyde 3-phosphate <=> Glycerone phosphate (R01015, EC 5.3.1.1). Catalysed by triosephosphate isomerase (TIM): lbkm_0635.
5) D-Glyceraldehyde 3-phosphate + Glycerone phosphate => D-Fructose 1,6-bisphosphate. D-Fructose 1,6-bisphosphate <=> Glycerone phosphate + D-Glyceraldehyde 3-phosphate (R01068, EC 4.1.2.13). Catalysed by fructose-bisphosphate aldolase, class II: lbkm_3169.
6) D-Fructose 1,6-bisphosphate => D-Fructose 6-phosphate. Reaction R00762. No gene is listed for this step.
7) D-Fructose 6-phosphate + D-Glyceraldehyde 3-phosphate <=> D-Erythrose 4-phosphate + D-Xylulose 5-phosphate (R01067, EC 2.2.1.1). Catalysed by transketolase: lbkm_0792, lbkm_0793, lbkm_3101, lbkm_3102, lbkm_3814, lbkm_3815.
8) D-Erythrose 4-phosphate + Glycerone phosphate => Sedoheptulose 1,7-bisphosphate. Sedoheptulose 1,7-bisphosphate <=> Glycerone phosphate + D-Erythrose 4-phosphate (R01829, EC 4.1.2.13). Catalysed by fructose-bisphosphate aldolase, class II: lbkm_3169.
9) From the product of step 7: D-Erythrose 4-phosphate + D-Fructose 6-phosphate => Sedoheptulose 7-phosphate + D-Glyceraldehyde 3-phosphate. Sedoheptulose 7-phosphate + D-Glyceraldehyde 3-phosphate <=> D-Erythrose 4-phosphate + D-Fructose 6-phosphate (R08575, EC 2.2.1.2). Catalysed by transaldolase: lbkm_2507, lbkm_3813.
10) From the product of step 8: Sedoheptulose 1,7-bisphosphate => Sedoheptulose 7-phosphate. Reaction R01845. No gene is listed for this step.
11) Sedoheptulose 7-phosphate + D-Glyceraldehyde 3-phosphate <=> D-Ribose 5-phosphate + D-Xylulose 5-phosphate (R01641, EC 2.2.1.1). Catalysed by transketolase: lbkm_0792, lbkm_0793, lbkm_3101, lbkm_3102, lbkm_3814, lbkm_3815.
12) D-Ribose 5-phosphate <=> D-Ribulose 5-phosphate (R01056, EC 5.3.1.6). Catalysed by ribose 5-phosphate isomerase B: lbkm_3469.
13) From the product of step 11: D-Xylulose 5-phosphate => D-Ribulose 5-phosphate. D-Ribulose 5-phosphate <=> D-Xylulose 5-phosphate (R01529, EC 5.1.3.1). Catalysed by ribulose-phosphate 3-epimerase: lbkm_1706.
14) D-Ribulose 5-phosphate => D-Ribulose 1,5-bisphosphate. Reaction R01523. No gene is listed for this step.

Further reactions
* Pyruvate => Phosphoenolpyruvate. ATP + Pyruvate + Orthophosphate <=> AMP + Phosphoenolpyruvate + Diphosphate (R00206, EC 2.7.9.1). Catalysed by pyruvate, orthophosphate dikinase: lbkm_3996.
* Oxaloacetate => Phosphoenolpyruvate. ATP + Oxaloacetate <=> ADP + Phosphoenolpyruvate + CO2 (R00341, EC 4.1.1.49). Catalysed by phosphoenolpyruvate carboxykinase (ATP): lbkm_1789.

The pathway described above: Carbon fixation in photosynthetic organisms - Lachnospiraceae bacterium KM106-2
KEGG pathway lbx00710
Class: Metabolism > Energy metabolism
